Protein homeostasis > ubiquitin-proteasome system > ubiquitin-fold protein conjugation > ubiquitin conjugation (ubiquitylation) > ubiquitin-ligase E3 activities > RING-domain E3 ligase activities > E3 ubiquitin ligase (LOG2/LUL)
Malus domestica, MapMan bin assignment (PLAZA 5.0)

Identifier: 19.2.2.1.4.3.10
Parent bin: Protein homeostasis > ubiquitin-proteasome system > ubiquitin-fold protein conjugation > ubiquitin conjugation (ubiquitylation) > ubiquitin-ligase E3 activities > RING-domain E3 ligase activities

Genes assigned to this bin (6):
MD16G1184200 MD04G1099100 MD13G1183800 MD03G1116400 MD11G1134600 MD12G1119700
